A KEGG organism pathway
Organism: Oryzias latipes (Japanese medaka) (Eukaryotes > Animals > Fishes > other Teleostei)
The steps and any description are KEGG's general ones. This genome's genes are matched to them by orthology.

Genes
- neu1 (101155611): sialidase-1 precursor [K01186; EC 3.2.1.18]
- neu3.1 (101163509): sialidase-3 [K12357; EC 3.2.1.18]
- neu4 (101160183): sialidase-4 [K12357; EC 3.2.1.18]
- neu3b (101164170): sialidase-3-like [K12357; EC 3.2.1.18]
- glb1 (101167424): beta-galactosidase isoform X1 [K12309; EC 3.2.1.23]
- hexa (101172329): beta-hexosaminidase subunit alpha isoform X1 [K12373; EC 3.2.1.52]
- hexb (101158618): beta-hexosaminidase subunit beta isoform X2 [K12373; EC 3.2.1.52]
- hexd (101171880): hexosaminidase D [K14459; EC 3.2.1.52]
- man2c1 (101173055): alpha-mannosidase 2C1 [K01191; EC 3.2.1.24]
- man2b1 (101168422): lysosomal alpha-mannosidase [K12311; EC 3.2.1.24]
- man2b2 (101167078): epididymis-specific alpha-mannosidase [K12312; EC 3.2.1.24]
- manba (101166673): beta-mannosidase [K01192; EC 3.2.1.25]
- engase (101173709): cytosolic endo-beta-N-acetylglucosaminidase isoform X1 [K01227; EC 3.2.1.96]
- fuca1 (101170940): tissue alpha-L-fucosidase [K01206; EC 3.2.1.51]
- fuca2 (101157018): plasma alpha-L-fucosidase [K01206; EC 3.2.1.51]
- aga (101169182): N(4)-(beta-N-acetylglucosaminyl)-L-asparaginase [K01444; EC 3.5.1.26]
- gba1 (101157882): glucosylceramidase precursor [K01201; EC 3.2.1.45]
- gba2 (101175270): non-lysosomal glucosylceramidase [K17108; EC 3.2.1.45]

Name of this pathway: Other glycan degradation - Oryzias latipes (Japanese medaka)
KEGG pathway ola00511
Class: Metabolism > Glycan biosynthesis and metabolism

Related pathways
- N-Glycan biosynthesis; Glycosphingolipid biosynthesis - ganglio series
